Pathway: Streptomycin biosynthesis - Candidatus Micrarchaeum sp. A_DKE
KEGG pathway miy00521
Organism: Candidatus Micrarchaeum sp. A_DKE (Prokaryotes > Archaea > Microcaldota > Micrarchaeum)
Projected from a reference pathway through KEGG orthologs, so not all of it need apply to this organism.
Only part of this genome's gene assignments is listed here.
Class: Metabolism > Biosynthesis of other secondary metabolites

Reactions:
- dTDP-4-oxo-6-deoxy-D-glucose <=> dTDP-4-dehydro-beta-L-rhamnose (R06514, EC 5.1.3.13). Catalysed by dTDP-4-dehydrorhamnose 3,5-epimerase: Micr_00041.
